Organism: Nocardia coubleae. Proteins placed by automatic annotation (unreviewed entries).

Member: cytochrome-c oxidase (EC 7.1.1.9). Genes: ctaD (HGA10_12145, A0A846W5E0), ctaD (HGA10_30640, A0A846WGC0)
  4 Fe(II)-[cytochrome c] + O2 + 8 H(+)(in) = 4 Fe(III)-[cytochrome c] + 2 H2O + 4 H(+)(out) [RHEA:11436]

Pathway: oxidative phosphorylation (energy metabolism) in Nocardia coubleae.
